Oxidative Phosphorylation in Thiomicrorhabdus chilensis DSM 12352
Subsystem of EMBL GEMs Thiomicrorhabdus chilensis DSM 12352, a genome-scale metabolic model of Thiomicrorhabdus chilensis DSM 12352. It holds 5 reactions and 13 genes.
The model file names no subsystems; reactions are grouped by the subsystem or pathway that their identifiers have in BiGG, VMH, KEGG or MetaCyc, so a group may be only a fragment of its pathway.

reaction | equation | compartment | EC | gene rule | PMID
ATPS4rpp: ATP synthase (four protons for one ATP) (periplasm) | ADP [cytosol] + Phosphate [cytosol] + 4 H+ [periplasm] => ATP [cytosol] + 3 H+ [cytosol] + H2O [cytosol] | several | 3.6.3.14 | WP_028485618.1 and WP_028485619.1 and WP_028485620.1 and WP_028485621.1 and WP_028485622.1 and WP_028485623.1 and WP_028485625.1 and WP_084205661.1 | -
GLCDpp: Glucose dehydrogenase (ubiquinone-8 as acceptor) (periplasm) | Ubiquinone-8 [cytosol] + D-Glucose [periplasm] + H2O [periplasm] => Ubiquinol-8 [cytosol] + D-Gluconate [periplasm] + H+ [periplasm] | several | - | WP_084205788.1 | -
NADH5: NADH dehydrogenase (ubiquinone-8 ) | H+ + Nicotinamide adenine dinucleotide - reduced + Ubiquinone-8 => Nicotinamide adenine dinucleotide + Ubiquinol-8 | cytosol | - | WP_028486655.1 | -
TETDHpp1: Tetrathionate Dehydrogenase menaquinone 8  periplasm | Menaquinol 8 [cytosol] + Tetrathionate [periplasm] => Menaquinone 8 [cytosol] + 2 H+ [periplasm] + 2 Thiosulfate [periplasm] | several | - | - | -
TRDR: Thioredoxin reductase (NADPH) | H+ + Nicotinamide adenine dinucleotide phosphate - reduced + Oxidized thioredoxin => Nicotinamide adenine dinucleotide phosphate + Reduced thioredoxin | cytosol | 1.8.1.9 | WP_028485501.1 or WP_028486288.1 or (WP_028485501.1 and WP_028486288.1) or (WP_028486288.1 and WP_038150309.1) | -